7,8-dihydroneopterin triphosphate biosynthesis in Noviherbaspirillum denitrificans

Class: Cofactor biosynthesis. Proteins placed by automatic annotation (unreviewed entries).

Sub-pathway: 7,8-dihydroneopterin triphosphate from GTP
Step 1 of 1: GTP cyclohydrolase I (EC 3.5.4.16). Genes: folE (AYR66_17670, A0A254TEF8), folE (AYR66_15870, A0A254TL06)
  GTP + H2O = 7,8-dihydroneopterin 3'-triphosphate + formate + H(+) [RHEA:17473]
